Glyoxylate Metabolism in Leucobacter chromiiresistens JG 31
Subsystem of EMBL GEMs Leucobacter chromiiresistens JG 31, a genome-scale metabolic model of Leucobacter chromiiresistens JG 31. It holds 3 reactions and 2 genes.
The model file names no subsystems; reactions are grouped by the subsystem or pathway that their identifiers have in BiGG, VMH, KEGG or MetaCyc, so a group may be only a fragment of its pathway.

- ATP + (R)-Glycerate → 3-Phospho-D-glycerate + ADP + H+ in the cytosol. Glycerate kinase (EC 2.7.1.31), encoded by WP_010156543.1.
- Glyoxylate + H+ + NADH → Glycolate + NAD+ in the cytosol. Glycolate dehydrogenase (NAD) (EC 1.1.1.79), encoded by WP_010155458.1.
- Glyoxylate + H+ + NADPH → Glycolate + NADP+ in the cytosol. Glycolate dehydrogenase (NADP) (EC 1.1.1.79), encoded by WP_010155458.1.